A pathway in Equus caballus.

Steps of the pathway (the order is not curated; it follows the arrows of the diagram):
1. glucose leads to glucose (catalysed by SLC2A1; Rhea 60377)
2. glucose is converted to alpha-D-Glucose 6-phosphate (catalysed by HK2, HK1; Rhea 17826)
3. alpha-D-Glucose 6-phosphate + NADP+ [extracellular region] is converted to D-Ribulose 5-phosphate [extracellular region] + NADPH [extracellular region] (Rhea 13678)
4. alpha-D-Glucose 6-phosphate is converted to D-Fructose 6-phosphate (catalysed by GPI; Rhea 11817)
5. D-Ribulose 5-phosphate [extracellular region] is converted to D-Xylulose 5-phosphate [extracellular region] (catalysed by RPE [extracellular region]; Rhea 13678)
6. D-Ribulose 5-phosphate [extracellular region] is converted to D-Ribose 5-phosphate [extracellular region] (catalysed by RPIA [extracellular region]; Rhea 14659)
7. D-Fructose 6-phosphate is converted to D-glucosamine 6-phosphate [extracellular region] (catalysed by GFPT1 [extracellular region]; Rhea 13238)
8. D-Fructose 6-phosphate is converted to D-Fructose 1,6-bisphosphate (catalysed by PFKL; Rhea 16110)
9. D-glucosamine 6-phosphate [extracellular region] is converted to AcGlcN6P [extracellular region] (catalysed by GNPNAT1 [extracellular region]; Rhea 10293)
10. AcGlcN6P [extracellular region] is converted to AcGlcN1P [extracellular region] (catalysed by PGM3 [extracellular region]; Rhea 23806)
11. AcGlcN1P [extracellular region] is converted to UDP-GlcNAc [extracellular region] (catalysed by UAP1 [extracellular region]; Rhea 13510)
12. D-Fructose 1,6-bisphosphate is converted to pyruvate (catalysed by PKM; dashed line)
13. pyruvate is converted to lactate (catalysed by LDHA; Rhea 23446)
14. pyruvate is converted to S-acetyl-CoA [mitochondria] (catalysed by PDHA1:DLD:DLAT:PDHB:PDHX complex; Rhea 28043)
15. lactate leads to lactate (catalysed by SLC16A1, SLC16A4; Rhea 34988)
16. lactate is converted to pyruvate (catalysed by LDHA; Rhea 23445)
17. lactate leads to lactate (catalysed by SLC16A1, SLC16A4; Rhea 34989)
18. S-acetyl-CoA [mitochondria] is converted to citrate [mitochondria] (catalysed by CS [mitochondria]; Rhea 16846)
19. citrate [mitochondria] leads to citrate
20. citrate [mitochondria] is converted to Oxoglutaric acid [mitochondria] (dashed line)
21. citrate is converted to S-acetyl-CoA (catalysed by ACLY; Rhea 21162)
22. S-acetyl-CoA is converted to HMG-CoA (catalysed by HMGCS2; Rhea 10189)
23. S-acetyl-CoA is converted to fatty acids (catalysed by FASN; Rhea 14994)
24. HMG-CoA is converted to cholesterol (catalysed by HMGCR)
25. cholesterol is converted to cholesterol esters [mitochondria] (catalysed by SOAT1; Rhea 17730)
26. Oxoglutaric acid [mitochondria] is converted to succinyl-CoA [mitochondria]
27. succinyl-CoA [mitochondria] is converted to Oxaloacetic acid [mitochondria] (dashed line)
28. Oxaloacetic acid [mitochondria] is converted to Aspartic acid [mitochondria] (catalysed by GOT2 [mitochondria]; Rhea 21826)
29. Oxaloacetic acid [mitochondria] is converted to citrate [mitochondria]
30. Aspartic acid [mitochondria] leads to Aspartic acid
31. Aspartic acid is converted to Oxaloacetic acid (catalysed by GOT1; Rhea 21825)
32. Oxaloacetic acid is converted to malates (catalysed by MDH1; Rhea 21434)
33. malates is converted to pyruvate (catalysed by ME1; Rhea 18254)
34. KRAS stimulates SLC2A1 (PMID 34219130, 34766124, 32122374)
35. TP53 stimulates SLC2A1 (PMID 34219130)
36. KRAS stimulates HK1 (PMID 34219130, 34766124, 32122374)
37. KRAS stimulates HK2 (PMID 34219130, 34766124, 32122374)
38. KRAS [extracellular region] stimulates RPE [extracellular region] (PMID 32122374)
39. KRAS [extracellular region] stimulates RPIA [extracellular region] (PMID 32122374)
40. KRAS stimulates PFKL (PMID 34219130, 34766124, 32122374)
41. KRAS [extracellular region] stimulates GFPT1 [extracellular region] (PMID 34219130, 34766124, 32122374)
42. KRAS stimulates MDH1 (PMID 32122374, 33117704)
43. KRAS stimulates ME1 (PMID 32122374, 33117704)
44. KRAS inhibits CARM1 (PMID 32122374, 33117704)
45. CARM1 inhibits MDH1
46. KRAS stimulates GOT1 (PMID 32122374, 33117704)
47. KRAS inhibits PDHX (PMID 32122374)
48. KRAS stimulates LDHA (PMID 34766124, 32122374)
49. KRAS [mitochondria] inhibits GLUD1 [mitochondria] (PMID 32122374)
50. glutamate [mitochondria] is converted to Oxoglutaric acid [mitochondria] (catalysed by GLUD1 [mitochondria]; Rhea 15134)
51. TP53 [mitochondria] stimulates GLS2 [mitochondria] (PMID 33117704)
52. TP53 stimulates SOAT1 (PMID 34766124)
53. KRAS stimulates SLC7A5 (PMID 33117704)
54. KRAS stimulates SLC1A5 (PMID 32122374, 33117704)
55. glutamine leads to glutamine (catalysed by SLC1A5; Rhea 68237)
56. glutamine is converted to glutamate [mitochondria] (catalysed by GLS2 [mitochondria]; Rhea 15890)
57. glutamate [mitochondria] is converted to Oxoglutaric acid [mitochondria] + NEAA [mitochondria] (catalysed by GPT [mitochondria]; Rhea 19455)
58. BCAA leads to BCAA (catalysed by SLC43A1, SLC7A5; Rhea 29704)
59. BCAA leads to BCAA [mitochondria]
60. BCAA [mitochondria] + Oxoglutaric acid [mitochondria] is converted to BCKA [mitochondria] + glutamate [mitochondria] (catalysed by BCAT2 [mitochondria]; Reactome R-HSA-70724)
61. BCKA [mitochondria] is converted to succinyl-CoA [mitochondria] (catalysed by BCKDHA [mitochondria])
62. LDL leads to fatty acids (catalysed by LDLR)
63. LDL leads to cholesterol (catalysed by LDLR)

Gene products (42): PFKL, MDH1, CARM1, HK2, SOAT1, GPT, SLC16A4, SLC43A1, PGM3, KRAS, HK1, HMGCS2, GFPT1, PKM, SLC2A1, LDHA, CS, ACLY, GLS2, GOT1, PDHA1, BCKDHA, GLUD1, DLD, ME1, RPIA, GNPNAT1, SLC16A1, GOT2, HMGCR, FASN, UAP1, DLAT, PDHB, SLC1A5, LDLR, RPE, GPI, BCAT2, TP53, SLC7A5, PDHX

Small molecules: D-Ribulose 5-phosphate (CHEBI:17363), cholesterol esters (CHEBI:17002), BCKA (CHEBI:191197), D-Ribose 5-phosphate (CHEBI:17797), NADPH (CHEBI:16474), lactate (CHEBI:24996), NEAA (Wikidata Q9150056), D-Fructose 1,6-bisphosphate (CHEBI:16905), UDP-GlcNAc (CHEBI:16264), glucose (CHEBI:17234), fatty acids (CHEBI:35366), Aspartic acid (CHEBI:22660), NADP+ (CHEBI:18009), D-Xylulose 5-phosphate (CHEBI:16332), D-Fructose 6-phosphate (CHEBI:15946), LDL (CHEBI:39026), citrate (CHEBI:133748), S-acetyl-CoA (CHEBI:15351), Oxaloacetic acid (CHEBI:30744), AcGlcN1P (CHEBI:7125), BCAA (CHEBI:22918), cholesterol (CHEBI:16113), glutamine (CHEBI:28300), glutamate (CHEBI:14321), Oxoglutaric acid (CHEBI:30915), D-glucosamine 6-phosphate (CHEBI:58725), pyruvate (CHEBI:15361), succinyl-CoA (CHEBI:15380), malates (CHEBI:25115), HMG-CoA (CHEBI:15467), AcGlcN6P (CHEBI:15784), alpha-D-Glucose 6-phosphate (CHEBI:17665)

Pathway name: Metabolic reprogramming in pancreatic cancer
Equus caballus pathway, WikiPathways WP5220
This pathway was inferred from Homo sapiens pathway WP5220.gpml (WP5220_r134560) with a 98.0% conversion rate.
Classified as: hexosamine biosynthetic pathway; pancreatic cancer pathway; altered lipid metabolic pathway; citric acid cycle pathway; pentose phosphate pathway; pancreatic cancer; altered citric acid cycle pathway

This pathway model displays the interactions between KRAS and TP53 mutations and pancreatic cancer cells. As a consequence of these mutations, the cell undergoes reprogramming of glucose, lipid and amino acid metabolism, thereby affecting the pentose phosphate pathway (PPP), hexosamine biosynthetic pathway (HBP) and the tricarboxylic acid (TCA) cycle. The pathway curation is largely based on Figure 2 of the review article by Wang et al. in 2021 (https://doi.org/10.1038/s41392-021-00659-4).

Diagram labels: PANCREATIC CANCER CELL; Legend; Mutated KRAS / p53; Pentose phosphate pathway; Oxidative; Nonoxidative; Hexosamine biosynthetic pathway; MITOCHONDRIA; TCA cycle
Notes on components:
- BCKA: Branched-chain keto acid (BCKA)
- PFKL: ATP-dependent 6-phosphofructokinase, liver type
- MDH1: Malate dehydrogenase, cytoplasmic
- CARM1: Histone-arginine methyltransferase CARM1
- SOAT1: Sterol O-acyltransferase 1
- GPT: Alanine aminotransferase 1
- NEAA: Full name: Non-Essential Amino Acids
- UDP-GlcNAc: Full name: UDP-N-acetyl-D-glucosamine
- SLC16A4: Monocarboxylate transporter 5
- SLC43A1: Large neutral amino acids transporter small subunit 3
- PGM3: Phosphoacetylglucosamine mutase
- HMGCS2: Hydroxymethylglutaryl-CoA synthase, mitochondrial
- GFPT1: Glutamine-fructose-6-phosphate aminotransferase [isomerizing] 1
- PKM: Pyruvate kinase PKM
- SLC2A1: Solute carrier family 2, facilitated glucose transporter member 1
- LDHA: L-lactate dehydrogenase A chain
- CS: Citrate synthase, mitochondrial
- AcGlcN1P: Full name: N-Acetyl-D-glucosamine 1-phosphate
- BCAA: Branched chain amino acids (Leu, Ile, Val)
- ACLY: ATP-citrate synthase
- GLS2: Glutaminase liver isoform, mitochondrial
- GOT1: Aspartate aminotransferase, cytoplasmic
- PDHA1: Pyruvate dehydrogenase E1 component subunit alpha, somatic form, mitochondrial
- BCKDHA: 2-oxoisovalerate dehydrogenase subunit alpha, mitochondrial
- GLUD1: Glutamate dehydrogenase 1, mitochondrial
- DLD: Dihydrolipoyl dehydrogenase, mitochondrial
- ME1: NADP-dependent malic enzyme
- RPIA: Ribose-5-phosphate isomerase
- GNPNAT1: Glucosamine 6-phosphate N-acetyltransferase
- SLC16A1: Monocarboxylate transporter 1
- GOT2: Aspartate aminotransferase, mitochondrial
- HMGCR: 3-hydroxy-3-methylglutaryl-coenzyme A reductase
- FASN: Fatty acid synthase
- UAP1: UDP-N-acetylhexosamine pyrophosphorylase
- DLAT: Dihydrolipoyllysine-residue acetyltransferase component of pyruvate dehydrogenase complex, mitochondrial
- PDHB: Pyruvate dehydrogenase E1 component subunit beta, mitochondrial
- SLC1A5: Neutral amino acid transporter B(0)
- LDLR: Low-density lipoprotein receptor
- RPE: Ribulose-phosphate 3-epimerase
- GPI: Glucose-6-phosphate isomerase
- BCAT2: Branched-chain-amino-acid aminotransferase, mitochondrial
- AcGlcN6P: Full name: N-acetyl-D-glucosamine 6-phosphate
- SLC7A5: Large neutral amino acids transporter small subunit 1
- PDHX: Pyruvate dehydrogenase protein X component, mitochondrial
References:
- Wang S et al. (2021) The molecular biology of pancreatic adenocarcinoma: translational challenges and clinical perspectives. Signal Transduct Target Ther. PMID 34219130
- Qin C et al. (2020) Metabolism of pancreatic cancer: paving the way to better anticancer strategies. Mol Cancer. PMID 32122374
- Xu R et al. (2020) Reprogramming of Amino Acid Metabolism in Pancreatic Cancer: Recent Advances and Therapeutic Strategies. Front Oncol. PMID 33117704
- Suzuki T et al. (2020) The biological role of metabolic reprogramming in pancreatic cancer. MedComm (2020). PMID 34766124